Solute transport > carrier-mediated transport > IT superfamily > DASS family > dicarboxylate:malate antiporter (DIT)
Petunia axillaris, MapMan bin assignment (PLAZA 5.0)

Identifier: 24.2.7.1.2
Parent bin: Solute transport > carrier-mediated transport > IT superfamily > DASS family

Genes assigned to this bin (3):
- Peaxi162Scf00004g02316
- Peaxi162Scf00237g00149
- Peaxi162Scf01060g00139
